One carbon pool by folate - Trueperella pyogenes TP6375
KEGG pathway tpy00670
Organism: Trueperella pyogenes TP6375 (Prokaryotes > Bacteria > Actinomycetota > Trueperella)
The steps and any description are KEGG's general ones. This genome's genes are matched to them by orthology.
Class: Metabolism > Metabolism of cofactors and vitamins

## C1-unit interconversion, prokaryotes (module M00140, partly present)
1. Tetrahydrofolate <=> 5,10-Methylenetetrahydrofolate. 5,10-Methylenetetrahydrofolate + Glycine + H2O <=> Tetrahydrofolate + L-Serine (R00945, EC 2.1.2.1). Catalysed by glycine hydroxymethyltransferase: CQ11_04105.
2. 5,10-Methylenetetrahydrofolate <=> 5,10-Methenyltetrahydrofolate. 5,10-Methylenetetrahydrofolate + NADP+ <=> 5,10-Methenyltetrahydrofolate + NADPH (R01220, EC 1.5.1.5). Catalysed by methylenetetrahydrofolate dehydrogenase (NADP+) / methenyltetrahydrofolate cyclohydrolase: CQ11_04100.
3. 5,10-Methenyltetrahydrofolate <=> 10-Formyltetrahydrofolate. 5,10-Methenyltetrahydrofolate + H2O <=> 10-Formyltetrahydrofolate + H+ (R01655, EC 3.5.4.9). Catalysed by methylenetetrahydrofolate dehydrogenase (NADP+) / methenyltetrahydrofolate cyclohydrolase: CQ11_04100.
4. 10-Formyltetrahydrofolate <=> Tetrahydrofolate. Reaction R00943. No gene is listed for this step.

## Further reactions
L-Methionine => S-Adenosyl-L-methionine. Orthophosphate + Diphosphate + S-Adenosyl-L-methionine <=> ATP + L-Methionine + H2O (R00177, EC 2.5.1.6). Catalysed by S-adenosylmethionine synthetase: CQ11_00620, CQ11_03295.
5,10-Methylenetetrahydrofolate <=> Dihydrofolate. dUMP + 5,10-Methylenetetrahydrofolate <=> Dihydrofolate + dTMP (R02101, EC 2.1.1.45). Catalysed by thymidylate synthase: CQ11_10600.
Dihydrofolate <=> Tetrahydrofolate. Tetrahydrofolate + NAD+ <=> Dihydrofolate + NADH + H+ (R00936, EC 1.5.1.3). Catalysed by dihydrofolate reductase: CQ11_10595.
Dihydrofolate <=> Tetrahydrofolate. Tetrahydrofolate + NADP+ <=> Dihydrofolate + NADPH + H+ (R00939, EC 1.5.1.3). Catalysed by dihydrofolate reductase: CQ11_10595.
Folinic acid => 5,10-Methenyltetrahydrofolate. ATP + Folinic acid + H+ <=> ADP + Orthophosphate + 5,10-Methenyltetrahydrofolate (R02301, EC 6.3.3.2). Catalysed by 5-formyltetrahydrofolate cyclo-ligase: CQ11_06250.
5,10-Methenyltetrahydrofolate => Tetrahydrofolate. 5'-Phosphoribosylglycinamide + 5,10-Methenyltetrahydrofolate + H2O <=> 5'-Phosphoribosyl-N-formylglycinamide + Tetrahydrofolate (R04326, EC 2.1.2.2). Catalysed by phosphoribosylglycinamide formyltransferase 1: CQ11_04430.
10-Formyltetrahydrofolate => Tetrahydrofolate. 10-Formyltetrahydrofolate + H2O <=> Formate + Tetrahydrofolate (R00944, EC 3.5.1.10). Catalysed by formyltetrahydrofolate deformylase: purU (CQ11_04110).
10-Formyltetrahydrofolate <=> Tetrahydrofolate. 10-Formyltetrahydrofolate + 5'-Phosphoribosylglycinamide <=> Tetrahydrofolate + 5'-Phosphoribosyl-N-formylglycinamide (R04325, EC 2.1.2.2). Catalysed by phosphoribosylglycinamide formyltransferase 1: CQ11_04430.
10-Formyltetrahydrofolate <=> Tetrahydrofolate. 10-Formyltetrahydrofolate + 1-(5'-Phosphoribosyl)-5-amino-4-imidazolecarboxamide <=> Tetrahydrofolate + 1-(5'-Phosphoribosyl)-5-formamido-4-imidazolecarboxamide (R04560, EC 2.1.2.3). Catalysed by phosphoribosylaminoimidazolecarboxamide formyltransferase / IMP cyclohydrolase: purH (CQ11_04260).
Folate => Tetrahydrofolate. Tetrahydrofolate + 2 NAD+ <=> Folate + 2 NADH + 2 H+ (R00937, EC 1.5.1.3). Catalysed by dihydrofolate reductase: CQ11_10595.
Folate => Tetrahydrofolate. Tetrahydrofolate + 2 NADP+ <=> Folate + 2 NADPH + 2 H+ (R00940, EC 1.5.1.3). Catalysed by dihydrofolate reductase: CQ11_10595.
Folate <=> Dihydrofolate. Dihydrofolate + NAD+ <=> Folate + NADH + H+ (R02235, EC 1.5.1.3). Catalysed by dihydrofolate reductase: CQ11_10595.
Folate <=> Dihydrofolate. Dihydrofolate + NADP+ <=> Folate + NADPH + H+ (R02236, EC 1.5.1.3). Catalysed by dihydrofolate reductase: CQ11_10595.

## Other genes on the map
CQ11_01140: dihydrolipoamide dehydrogenase [K00382; EC 1.8.1.4]
